N(7)-methylguanine-tRNA biosynthesis in Gillisella terrae

Class: tRNA modification. Proteins placed by automatic annotation (unreviewed entries).

Member: tRNA (guanine(46)-N(7))-methyltransferase (EC 2.1.1.33). Genes: trmB (E6C51_19270, A0A4S3ZNQ3)
  guanosine(46) in tRNA + S-adenosyl-L-methionine = N(7)-methylguanosine(46) in tRNA + S-adenosyl-L-homocysteine [RHEA:42708]
